hormone metabolism > abscisic acid > signal transduction
Physcomitrium patens, MapMan bin assignment (MapMan 3, cosmoss V1.6)

Identifier: 17.1.2
Parent bin: hormone metabolism > abscisic acid

Genes assigned to this bin (19):
- Pp1s142_149V6.1
- Pp1s143_149V6.1
- Pp1s143_149V6.2
- Pp1s143_82V6.1
- Pp1s173_143V6.1
- Pp1s213_122V6.1
- Pp1s295_6V6.1
- Pp1s311_75V6.1
- Pp1s311_75V6.2
- Pp1s311_75V6.3
- Pp1s311_75V6.4
- Pp1s31_242V6.1
- Pp1s336_66V6.1
- Pp1s33_390V6.1
- Pp1s42_132V6.1
- Pp1s5_75V6.1
- Pp1s7_115V6.1
- Pp1s7_381V6.1
- Pp1s80_9V6.1
